A KEGG organism pathway
Organism: Kaistella jeonii (Prokaryotes > Bacteria > Bacteroidota > Kaistella)
Derived from the reference map by orthology, which does not show that the pathway is active here.

Reactions:
- L-Selenocysteine => L-Alanine + Hydrogen selenide. L-Selenocysteine + Reduced acceptor <=> Hydrogen selenide + L-Alanine + Acceptor (R03599, EC 4.4.1.16). Catalysed by cysteine desulfurase / selenocysteine lyase: sufS (NCTC13459_02198).
- Hydrogen selenide => Selenophosphoric acid. ATP + Hydrogen selenide + H2O <=> AMP + Selenophosphoric acid + Orthophosphate (R03595, EC 2.7.9.3). Catalysed by selenide, water dikinase: selD (NCTC13459_03029).
- Selenate => Adenylyl selenate. ATP + Selenate <=> Diphosphate + Adenylyl selenate (R04929, EC 2.7.7.4). Catalysed by sulfate adenylyltransferase subunit 1: cysNC (NCTC13459_00177); sulfate adenylyltransferase subunit 2: cysD (NCTC13459_00178).
- Se-Methyl-L-selenocysteine => Methaneselenol. Se-Methyl-L-selenocysteine + H2O <=> Pyruvate + Ammonia + Methaneselenol (R09366, EC 4.4.1.1). Catalysed by cystathionine gamma-lyase: metC (NCTC13459_01308).
- Selenohomocysteine => L-Selenomethionine. Selenohomocysteine + 5-Methyltetrahydropteroyltri-L-glutamate <=> L-Selenomethionine + Tetrahydropteroyltri-L-glutamate (R09365, EC 2.1.1.13). Catalysed by 5-methyltetrahydrofolate--homocysteine methyltransferase: metH_1 (NCTC13459_01665), metH_2 (NCTC13459_01667).
- L-Selenomethionine => Methaneselenol. L-Selenomethionine + H2O <=> Methaneselenol + Ammonia + 2-Oxobutanoate (R04770, EC 4.4.1.1, 4.4.1.11). Catalysed by cystathionine gamma-lyase: metC; methionine-gamma-lyase: mdeA (NCTC13459_01272).
- L-Selenomethionine => Selenomethionyl-tRNA(Met). ATP + L-Selenomethionine + tRNA(Met) <=> AMP + Diphosphate + Selenomethionyl-tRNA(Met) (R04773, EC 6.1.1.10). Catalysed by methionyl-tRNA synthetase: metG (NCTC13459_00007).
- Selenite => Hydrogen selenide. Hydrogen selenide + 3 NADP+ + 3 H2O <=> Selenite + 3 NADPH + 5 H+ (R03596, EC 1.8.1.9). Catalysed by thioredoxin reductase (NADPH): trxB (NCTC13459_00270), NCTC13459_00940.
- Methylselenic acid => Methaneselenol. 2 NADPH + 2 H+ + Methylselenic acid <=> 2 NADP+ + 2 H2O + Methaneselenol (R09372, EC 1.8.1.9). Catalysed by thioredoxin reductase (NADPH): trxB, NCTC13459_00940.

This pathway is Selenocompound metabolism - Kaistella jeonii.
KEGG pathway cjg00450
Class: Metabolism > Metabolism of other amino acids
